Guanine degradation in Exophiala dermatitidis NIH/UT8656

Class: Purine metabolism. Proteins placed by automatic annotation (unreviewed entries).

Sub-pathway: xanthine from guanine
Step 1 of 1: guanine deaminase (EC 3.5.4.3). Genes: HMPREF1120_06732 (H6C2F1)
  guanine + H2O + H(+) = xanthine + NH4(+) [RHEA:14665]
